L-serine biosynthesis in Mesorhizobium neociceri

Class: Amino-acid biosynthesis. Proteins placed by automatic annotation (unreviewed entries).

Sub-pathway: L-serine from 3-phospho-D-glycerate
Step 1 of 3: phosphoglycerate dehydrogenase (EC 1.1.1.95). Genes: H0241_12575 (A0A838B380)
  (2R)-3-phosphoglycerate + NAD(+) = 3-phosphooxypyruvate + NADH + H(+) [RHEA:12641]
Step 2 of 3: phosphoserine transaminase (EC 2.6.1.52). Genes: H0241_12570 (A0A838B3V7)
  O-phospho-L-serine + 2-oxoglutarate = 3-phosphooxypyruvate + L-glutamate [RHEA:14329]
  4-(phosphooxy)-L-threonine + 2-oxoglutarate = (R)-3-hydroxy-2-oxo-4-phosphooxybutanoate + L-glutamate [RHEA:16573]
Step 3 of 3: phosphoserine phosphatase (EC 3.1.3.3). Genes: serB (H0241_02390, A0A838B0R6)
  O-phospho-L-serine + H2O = L-serine + phosphate [RHEA:21208]
  O-phospho-D-serine + H2O = D-serine + phosphate [RHEA:24873]
